# Histidine metabolism - Penaeus japonicus (kuruma prawn)
KEGG pathway pja00340
Organism: Penaeus japonicus (kuruma prawn) (Eukaryotes > Animals > other Arthropods > Crustaceans)
The steps and any description are KEGG's general ones. This genome's genes are matched to them by orthology.
Class: Metabolism > Amino acid metabolism

[Histidine degradation, histidine => N-formiminoglutamate => glutamate (module M00045, complete in this genome)]
Step 1: L-Histidine => Urocanate. L-Histidine <=> Urocanate + Ammonia (R01168, EC 4.3.1.3). Catalysed by histidine ammonia-lyase: 122264484.
Step 2: Urocanate => 4-Imidazolone-5-propanoate. 4-Imidazolone-5-propanoate <=> Urocanate + H2O (R02914, EC 4.2.1.49). Catalysed by urocanate hydratase: 122262603.
Step 3: 4-Imidazolone-5-propanoate => N-Formimino-L-glutamate. 4-Imidazolone-5-propanoate + H2O <=> N-Formimino-L-glutamate (R02288, EC 3.5.2.7). Catalysed by imidazolonepropionase: 122268158.
Step 4: N-Formimino-L-glutamate => N-Formyl-L-glutamate. Reaction R02286. No gene is listed for this step.
Step 5: N-Formyl-L-glutamate => L-Glutamate. Reaction R00525. No gene is listed for this step.
* Alternative to steps 4-5: N-Formimino-L-glutamate <=> L-Glutamate. 5-Formiminotetrahydrofolate + L-Glutamate <=> Tetrahydrofolate + N-Formimino-L-glutamate (R02287, EC 2.1.2.5). Catalysed by glutamate formiminotransferase / formiminotetrahydrofolate cyclodeaminase: 122246515.

[Further reactions]
* Imidazole-4-acetaldehyde => Imidazole-4-acetate. Imidazole-4-acetaldehyde + NAD+ + H2O <=> Imidazole-4-acetate + NADH + H+ (R04065, EC 1.2.1.3). Catalysed by aldehyde dehydrogenase (NAD+): 122248064; aldehyde dehydrogenase family 9 member A1: LOC122249287 (122249287); aldehyde dehydrogenase family 7 member A1: Aldh7A1 (122248207).
* Carnosine => L-Histidine. Carnosine + H2O <=> beta-Alanine + L-Histidine (R01166, EC 3.4.13.18). Catalysed by cytosolic nonspecific dipeptidase: Cndp2 (122259274).
* L-Histidine => Histamine. L-Histidine <=> Histamine + CO2 (R01167, EC 4.1.1.22). Catalysed by histidine decarboxylase: Hdc (122260901).
* N-Methylhistamine => Methylimidazole acetaldehyde. N-Methylhistamine + H2O + Oxygen <=> Methylimidazole acetaldehyde + Ammonia + Hydrogen peroxide (R04674, EC 1.4.3.4). Catalysed by monoamine oxidase: 122251567.
* Methylimidazole acetaldehyde => Methylimidazoleacetic acid. Methylimidazole acetaldehyde + NAD+ + H2O <=> Methylimidazoleacetic acid + NADH + H+ (R04996, EC 1.2.1.5). Catalysed by aldehyde dehydrogenase (NAD(P)+): 122244371.
* Carnosine => beta-Alanyl-N(pi)-methyl-L-histidine. S-Adenosyl-L-methionine + Carnosine <=> S-Adenosyl-L-homocysteine + beta-Alanyl-N(pi)-methyl-L-histidine (R02144, EC 2.1.1.22). Catalysed by carnosine N-methyltransferase: 122265246.

[Modules complete in this genome]
* Histidine degradation, histidine => N-formiminoglutamate => glutamate (M00045)
